Tetrahydrofolate biosynthesis in Nyctibius grandis

Class: Cofactor biosynthesis. Proteins placed by automatic annotation (unreviewed entries).

Sub-pathway: 5,6,7,8-tetrahydrofolate from 7,8-dihydrofolate
Step 1 of 1: dihydrofolate reductase (EC 1.5.1.3). Genes: Dhfr (NYCGRA_R12432, A0A7L2FWX0)
  (6S)-5,6,7,8-tetrahydrofolate + NADP(+) = 7,8-dihydrofolate + NADPH + H(+) [RHEA:15009]
